Primary focal segmental glomerulosclerosis (FSGS)
Organism: Rattus norvegicus. WikiPathways WP2572.
This pathway was inferred from Homo sapiens pathway WP2572.gpml (WP2572_r138682) with a 96.0% conversion rate.
Classified as: focal segmental glomerulosclerosis; kidney failure pathway; glomerular capillary endothelial cell; glomerular visceral epithelial cell

Primary or idiopathic focal segmental glomerulosclerosis (FSGS) is a cause of nephrotic syndrome in children and adolescents.  It is also an important cause of end stage renal disease in adults. FSGS is mainly associated with foot process effacement, proliferation of mesangial, endothelial and epithelial cells in the early stages followed by collapse of glomerular capillaries leading to scarring. It may lead to dramatic manifestations such as proteinuria, hypoaluminemia, and hypertension. Also, there are many inheritable genetic abnormalities that can cause podocyte damage of FSGS caused by mutations in proteins that are important for podocyte function. The genes include CD2AP, MYO1E, WNT1, and LAMB2.
On the far left, the diagram illustrates molecular interactions between a normal podocyte and matrix interactions. ACTN4 and SYNPO and DAG1 interacting with AGRN associate with the actin cytoskeleton; these actin associated proteins might play a role in maintaining podocyte and GBM architecture. DAG1 binds to UTRN, which in turn binds an actin filament, thus completing the link between the actin-based cytoskeleton and the extracellular matrix. Podocyte foot processes are anchored to the glomerular basement membrane (GBM) via ITGB1 and ITGA3 integrin complex and DAG1-UTRN complex. Transmembrane proteins such as LAMA5 and CD151 bind to ITGB1 and ITGA3, respectively. The intracellular integrins combine with cytoskeletal via intermediates which include TLN1, VCL, and PAX complex and the ILK, PARVA, and LIMS1 complex. (Guanghua Hu et. al 2013 - Biomedicine and Aging Pathology vol 3)
Upon primary podocyte injury, there are multiple pathways involved in podocyte injury. "Sustaining NPHS1 and phosphorylation might contribute to both anti-apoptotic signaling and actin polymerization. The CD80 pathway may be targeted by TLR4 or blocking the binding of B7-1 to slit diaphragm structure proteins such as KIRREL2/3. PLAUR could be inhibited by interfering with binding of PLAUR and ITGAV/B3 integrin, inhibiting ITGB3 integrin activation, or inhibiting binding of ITGAV/B3 integrin to VTN. The notch pathway can be targeted by interfering with its upstream activation by blocking the TGF-β1 effect, inhibiting γ-secretase, which is required for proteolytic receptor activation, or interfering with target gene transcription." (Reiser J. et al 2010 - Kidney Int vol 77) Post podocyte development, increased activation of NOTCH1 and WNT/CTNNB1 activities contribute to glomerulosclerosis. Expression of JAG1 on the ligand-expressing cell induces proteolytic cleavage of the Notch receptor on the signal-receiving cell, releasing the NOTCH1. DKK1 inhibits WNT1 binding to LRP5/6. By inhibiting the destruction of CTNNB1, CTNNB1 is stablilized. "The CTSL pathway could be targeted by specifically inhibiting CTSL expression or activity, shifting the equilibrium of SYNPO toward the phosphorylated form by inhibiting calcineurin-mediated dephosphorylation or enhancing PKA or CAMK2B-mediated phosphorylation, protecting SYNPO and DNM1 by compounds that bind to the CTSL cleavage site, or delivering cleavage-resistant SYNPO and DNM1 mutants." (Reiser J. et al 2010 - Kidney Int vol 77)
The destruction of podocyte's cytoskeleton architecture leads to lose of normal podocyte epitopes such as VIM, SYNPO, and WT1, and lose of cyclin-dependent kinase inhibitors CDKN1C and CDKN1B. Also, podocytes acquire proliferation of CDKN1A. This leads to podocytopenia which have been shown to cause primary FSGS and then followed by end-stage renal disease (ESRD). FSGS is also induced by microRNA-193a and its downregulation of WT1, destroying podocyte foot processes.
There is insufficient evidence that segmental glomerular lesions can be caused by other drugs or toxins, apart from some used experimentally such as doxorubicin and puromycin aminonucleoside. 
Treatments such as steroids, high-dose cyclosporine, ritxuximab can reduce proteinuria based on their immunosuppressive properties and through stabilization of the podocyte actin cytoskeleton. 

Proteins on this pathway have targeted assays available via the CPTAC Assay Portal.

How the pathway is wired (the order is not curated; it follows the arrows of the diagram):
1. Myo1e is linked to Nphs1
2. MICRORNA 193A [nucleus] -| Wt1
3. (Cd2ap, Fat1, Podxl, Nphs1, Wt1) -> STABILIZES PODOCYTE CYTOSKELETON
4. Myh9 is linked to Lmx1b
5. TT catalyses TT
6. NEWGENE_1307313 (Dkk1) -> DESTRUCTION OF PODOCYTE ARCHITECTURE
7. NEWGENE_1307313 (Dkk1) -| Wnt1
8. DESTRUCTION OF PODOCYTE ARCHITECTURE -> Myoz3 (Synpo)
9. CsA -| Myoz3 (Synpo)
10. (Vcl, Ptk2, Myoz3 (Synpo), Actn4, LIMS1, Tln1, Ilk, Dag1, Parva, Utrn) -> PRIMARY INJURY
11. PRIMARY INJURY -> (Tlr4, Irf6, RITUXIMAB, MYCOPHENOLATE MOFETIL, Cd80)
12. (Ptpro, Krt8, Cdkn1b, Cr1l, Pax2, Podxl, Cdkn1c, Mme, Vim, Cdkn1a, Pcna, Mki67, Cdh2, Cldn1, Wt1, Myoz3 (Synpo)) -> PODOCYTOPENIA
13. PODOCYTOPENIA -> PRIMARY FSGS
14. PRIMARY FSGS -> End stage renal disease
15. ANTICLA4 -> Cd80
16. RITUXIMAB -> (Tlr4, Irf6, RITUXIMAB, MYCOPHENOLATE MOFETIL, Cd80)
17. Nck1 -> P13K
18. Nck1 -> ACTIN
19. P13K -> Akt1
20. Akt1 => APOPTOSIS
21. MYCOPHENOLATE MOFETIL -> Cd80
22. Fyn -> Nphs1
23. Notch1 -> CTNNB1 (dashed line)
24. CTNNB1 -> Notch1 (dashed line)
25. CALCIUM -> CALCINEURIN
26. CALCIUM -> CALCIUM

Also drawn, without a connecting line: (Col4a5, Col4a3, Col4a4); Nphs1; Nphs2; Plce1; Cd2ap; Actn4; TRPC6; Inf2; Myo1e; Lmx1b; Scarb2; Cd151; Podxl; Itgb4; Lamb2; Fat1; MT-TL1; Wt1; Smarcal1; Myh9; Pcna [nucleus]; Irf6; Ywhaq; CTSL; Mki67 [nucleus]; Camk2b; Vim; Lrp5; Lrp6; Tlr4; Notch1; Ptpro; Cdkn1a; Mme; Pax2; Myoz3 (Synpo) [extracellular region]; Cr1l; Krt8; Cdh2; Cldn1; Utrn [extracellular region]; Plcg1; Vcl [extracellular region]; LIMS1 [extracellular region]; Cdkn1c; Ilk [extracellular region]; Cdkn1b; Tln1 [extracellular region]; Itgav; Dag1 [extracellular region]; Itgb3; Tgfb1; Itga3; Vtn

Members (72): Itgav, Tlr4, Camk2b, Akt1, Dnm1, Kirrel3, Itgb3, Vcl, Jag1, Kirrel2, Nck1, Cd151, Ctsl, Ptpro, Lama5, Dkk1, Fyn, Plaur, Ptk2, Irf6, Vtn, Ywhaq, Synpo, Tgfb1, Agrn, Cd2ap, Krt8, Nphs2, Lamb2, Nphs1, Plcg1, Cdkn1b, Cr1l, Pax2, Podxl, Lmx1b, Myo1e, Scarb2, Fat1, Itgb4, Col4a5, Cdkn1c, Mme, Vim, Cdkn1a, Plce1, Actn4, Myh9, Smarcal1, Wt1, Inf2, Trpc6, Pcna, Mki67, Cdh2, Cldn1, Col4a3, Col4a4, Lims1, Cd80, Notch1, CTNNB1, Lrp6, Lrp5, Tln1, Ilk, Itgb1, Itga3, Dag1, Parva, Utrn, Wnt1

Compounds: CsA, RITUXIMAB, MYCOPHENOLATE MOFETIL

Diagram labels: Podocyte-associated genetic glomerular diseases; Legend; TRANSMISSION; CHROMOSOME; PROTEIN; GENE; TYPE; TT: Therapeutic target increase; 19Q13.1; Autosomal recessive; TT: Therapeutic target decrease; 1Q25-Q31; 10Q23; 6P12.3; Autosomal dominant / Autosomal recessive; 19Q13; Autosomal dominant; 11Q21-22; 14Q; 15Q21-Q22; 9Q33.3; 4Q21.1; 11P15.5; 17Q25; 3P21; NUCLEUS; Maternal; PODOCYTE; 11P13; 2Q35; Complex; 22Q12.3; GLOMERULAR BASEMENT MEMBRANE; F-ACTIN; PKA; NORMAL PODOCYTE; Y-SECRETASE; NORMAL EPITOPES; Proteins involved in podocyte cytoskeleton; SLIT DIAPHRAGM DISRUPTION; PAX
Notes on components:
- Cdh2: "CADHERIN" originally
References:
- Rood IM et al. (2012) Genetic causes of focal segmental glomerulosclerosis: implications for clinical practice. Nephrol Dial Transplant. PMID 22334613
- Gebeshuber CA et al. (2013) Focal segmental glomerulosclerosis is induced by microRNA-193a and its downregulation of WT1. Nat Med. PMID 23502960
- Kato H et al. (2012) Repair problems in podocytes: Wnt, Notch, and glomerulosclerosis. Semin Nephrol. PMID 22958489
- Meyrier A (2011) Focal and segmental glomerulosclerosis: multiple pathways are involved. Semin Nephrol. PMID 21839365
- Hu, G et al. (2013) Mechanism of podocyte detachment: Targeting transmembrane molecules between podocytes and glomerular basement membrane Biomedicine & Aging Pathology. DOI doi.org/10.1016/j.biomag.2013.01.007
- Reiser J et al. (2010) Toward the development of podocyte-specific drugs. Kidney Int. PMID 20130528
- Canaud G et al. (2010) Therapeutic approach to focal and segmental glomerulosclerosis recurrence in kidney transplant recipients. Transplant Rev (Orlando). PMID 20537521
- Howie AJ (2011) Problems with 'focal segmental glomerulosclerosis'. Pediatr Nephrol. PMID 21125407